Organism: Erigeron canadensis
Source: MapMan bin assignment (PLAZA 5.0)

Genes assigned to this bin (1):
- ECA232G0363

MapMan bin: Cell cycle organisation > mitosis and meiosis > metaphase to anaphase transition > Anaphase-Promoting Complex/Cyclosome (APC/C)-dependent ubiquitination > APC/C E3 ubiquitin protein ligase complex > catalytic core subcomplex > component APC10
Identifier: 13.3.3.1.1.3.2
Parent bin: Cell cycle organisation > mitosis and meiosis > metaphase to anaphase transition > Anaphase-Promoting Complex/Cyclosome (APC/C)-dependent ubiquitination > APC/C E3 ubiquitin protein ligase complex > catalytic core subcomplex
